Organism: Haematobacter genomosp. 1. Proteins placed by automatic annotation (unreviewed entries).

Sub-pathway: IMP from hypoxanthine
Step 1 of 1: hypoxanthine phosphoribosyltransferase (EC 2.4.2.8). Genes: hpt (CDV49_01130, A0A212AFZ3)
  IMP + diphosphate = hypoxanthine + 5-phospho-alpha-D-ribose 1-diphosphate [RHEA:17973]
  GMP + diphosphate = guanine + 5-phospho-alpha-D-ribose 1-diphosphate [RHEA:25424]

Pathway: IMP biosynthesis via salvage pathway (purine metabolism) in Haematobacter genomosp. 1.
